Glycolysis / Gluconeogenesis in Apis mellifera
Subsystem of Path2Models BMID000000141455, a genome-scale metabolic model of Apis mellifera. It holds 38 reactions and 35 genes.
The model assigns no subsystems; reactions are grouped by the KEGG pathway of their KEGG reaction, so a group may be only a fragment of its pathway. Arrows are two-way because the pipeline did not curate directions.

1. D-fructose-1,6-bisphosphate D-glyceraldehyde-3-phosphate-lyase (glycerone-phosphate-forming), EC 4.1.2.13
   D-fructofuranose 1,6-bisphosphate(4-) <=> D-glyceraldehyde 3-phosphate + glycerone phosphate  (intracellular)
   Genes: Ald1 or LOC725455

2. D-glyceraldehyde-3-phosphate:NAD+ oxidoreductase (phosphorylating), EC 1.2.1.12, 1.2.1.13, 1.2.1.59
   H(+) + NADH(2-) + 3-phosphonato-D-glyceroyl phosphate(4-) <=> D-glyceraldehyde 3-phosphate + NAD(+) + phosphate  (intracellular)
   Genes: LOC410122 or LOC413924

3. D-glyceraldehyde-3-phosphate aldose-ketose-isomerase, EC 5.3.1.1
   glycerone phosphate <=> D-glyceraldehyde 3-phosphate  (intracellular)
   Genes: Tpi

4. D-glyceraldehyde-3-phosphate:NADP+ oxidoreductase (phosphorylating), EC 1.2.1.13, 1.2.1.59
   H(+) + 3-phosphonato-D-glyceroyl phosphate(4-) + NADPH <=> NADP(+) + D-glyceraldehyde 3-phosphate + phosphate  (intracellular)
   Genes: LOC410122 or LOC413924

5. Acetaldehyde:NADP+ oxidoreductase, EC 1.2.1.3, 1.2.1.4, 1.2.1.5
   H2O + NADP(+) + acetaldehyde <=> 2 H(+) + acetate + NADPH  (intracellular)
   Genes: LOC408559 or Aldh7A1 or Aldh

6. Acetaldehyde:NAD+ oxidoreductase, EC 1.17.1.4, 1.2.1.18, 1.2.1.19, 1.2.1.21, 1.2.1.22, 1.2.1.24, 1.2.1.28, 1.2.1.3, 1.2.1.31, 1.2.1.32, 1.2.1.36, 1.2.1.39, 1.2.1.41, 1.2.1.46, 1.2.1.47, 1.2.1.48, 1.2.1.5, 1.2.1.69, 1.2.1.8, 1.5.1.12
   H2O + acetaldehyde + NAD(+) <=> 2 H(+) + NADH(2-) + acetate  (intracellular)
   Genes: LOC408559 or Aldh7A1 or Aldh

7. Acetate:CoA ligase (AMP-forming), EC 6.2.1.1
   diphosphate(3-) + AMP + acetyl-CoA(4-) <=> CoA + acetate + ATP  (intracellular)
   Genes: AcCoAS

8. Acetate:CoA ligase (ADP-forming), EC 6.2.1.13
   CoA + acetate + ATP <=> acetyl-CoA(4-) + ADP + phosphate  (intracellular)
   Genes: AcCoAS

9. acetyl-CoA:enzyme N6-(dihydrolipoyl)lysine S-acetyltransferase, EC 2.3.1.12
   dihydrolipoylprotein + acetyl-CoA(4-) <=> CoA + [Dihydrolipoyllysine-residue acetyltransferase] S-acetyldihydrolipoyllysine  (intracellular)
   Genes: LOC551631

10. R03270, EC 1.2.4.1
   H(+) + [Dihydrolipoyllysine-residue acetyltransferase] S-acetyldihydrolipoyllysine + Thiamine diphosphate <=> 2-Hydroxyethyl-ThPP + Enzyme N6-(lipoyl)lysine  (intracellular)
   Genes: Pdhb or LOC412522 or LOC551103

11. pyruvate:thiamin diphosphate acetaldehydetransferase (decarboxylating), EC 1.2.4.1, 2.2.1.6, 4.1.1.1
   H(+) + H(+) + pyruvate + Thiamine diphosphate <=> CO(2) + 2-Hydroxyethyl-ThPP  (intracellular)
   Genes: Pdhb or LOC412522 or LOC551103

12. GTP:oxaloacetate carboxy-lyase (adding GTP;phosphoenolpyruvate-forming), EC 4.1.1.32
   H(+) + oxaloacetate + GTP <=> CO(2) + GDP(2-) + phosphoenolpyruvate  (intracellular)
   Genes: LOC412843

13. ITP:oxaloacetate carboxy-lyase (adding ITP; phosphoenolpyruvate-forming), EC 4.1.1.32, 4.1.1.49
   H(+) + CO(2) + phosphoenolpyruvate + IDP <=> ITP(3-) + oxaloacetate  (intracellular)
   Genes: LOC412843

14. ATP:oxaloacetate carboxy-lyase (transphosphorylating;phosphoenolpyruvate-forming), EC 4.1.1.49
   CO(2) + ADP + phosphoenolpyruvate <=> ATP + oxaloacetate  (intracellular)
   Genes: LOC412843

15. pyruvate:ferredoxin 2-oxidoreductase (CoA-acetylating), EC 1.2.7.-, 1.2.7.1
   H(+) + CO(2) + reduced ferredoxin + acetyl-CoA(4-) <=> CoA + oxidized ferredoxin + pyruvate  (intracellular)
   Genes: Pdhb or LOC412522 or LOC551039 or LOC551103 or LOC551631

16. (S)-Lactate:NAD+ oxidoreductase, EC 1.1.1.27
   H(+) + NADH(2-) + pyruvate <=> (S)-lactate + NAD(+)  (intracellular)
   Genes: LOC411188

17. ethanol:NAD+ oxidoreductase, EC 1.1.1.1, 1.1.1.6, 1.1.1.71, 1.1.1.78
   H(+) + NADH(2-) + acetaldehyde <=> ethanol + NAD(+)  (intracellular)
   Genes: Fdh

18. Ethanol:NADP+ oxidoreductase, EC 1.1.1.1, 1.1.1.184, 1.1.1.191, 1.1.1.2, 1.1.1.21, 1.1.1.215, 1.1.1.263, 1.1.1.265, 1.1.1.283, 1.1.1.71, 1.1.1.72, 1.1.1.79, 1.1.1.91
   H(+) + NADPH + acetaldehyde <=> ethanol + NADP(+)  (intracellular)
   Genes: Fdh

19. ethanol:cytochrome c oxidoreductase, EC 1.1.2.8
   2 H(+) + 2 ferrocytochrome c + acetaldehyde <=> 2 ferricytochrome c + ethanol  (intracellular)
   Genes: Fdh

20. ethanol:cytochrome c oxidoreductase, EC 1.1.2.7
   2 H(+) + 2 a reduced cytochrome cL + acetaldehyde <=> ethanol + 2 Cytochrome cL  (intracellular)
   Genes: Fdh

21. enzyme N6-(dihydrolipoyl)lysine:NAD+ oxidoreductase, EC 1.8.1.4
   H(+) + NADH(2-) + Enzyme N6-(lipoyl)lysine <=> dihydrolipoylprotein + NAD(+)  (intracellular)
   Genes: LOC551039 or Nc73EF or LOC409155

22. ATP:pyruvate 2-O-phosphotransferase, EC 2.7.1.40
   pyruvate + ATP <=> H(+) + ADP + phosphoenolpyruvate  (intracellular)
   Genes: LOC552007 or awd or nmdyn-D7 or LOC724131

23. 2-phospho-D-glycerate hydro-lyase (phosphoenolpyruvate-forming), EC 4.2.1.11
   H2O + phosphoenolpyruvate <=> 2-phospho-D-glycerate  (intracellular)
   Genes: Eno

24. 2-Phospho-D-glycerate 2,3-phosphomutase, EC 5.4.2.1, 5.4.2.4
   3-phospho-D-glycerate <=> 2-phospho-D-glycerate  (intracellular)
   Genes: LOC552736

25. ATP:D-fructose-6-phosphate 1-phosphotransferase, EC 2.7.1.11
   H(+) + D-fructofuranose 1,6-bisphosphate(4-) + ADP <=> ATP + beta-D-fructofuranose 6-phosphate(2-)  (intracellular)
   Genes: Pfk or fbp

26. D-Fructose-1,6-bisphosphate 1-phosphohydrolase, EC 3.1.3.11
   H2O + D-fructofuranose 1,6-bisphosphate(4-) <=> beta-D-fructofuranose 6-phosphate(2-) + phosphate  (intracellular)
   Genes: fbp or Pfk

27. alpha-D-Glucose 6-phosphate ketol-isomerase, EC 5.3.1.9
   beta-D-fructofuranose 6-phosphate(2-) <=> alpha-D-glucose 6-phosphate(2-)  (intracellular)
   Genes: Pgi

28. alpha-D-Glucose 1-phosphate 1,6-phosphomutase, EC 5.4.2.10, 5.4.2.2, 5.4.2.5, 5.4.2.6, 5.4.2.8
   alpha-D-glucose 6-phosphate(2-) <=> alpha-D-glucose 1-phosphate(2-)  (intracellular)
   Genes: Pgm1 or Pgm2a

29. alpha-D-Glucose 6-phosphate ketol-isomerase, EC 5.1.3.15, 5.3.1.9
   alpha-D-glucose 6-phosphate(2-) <=> beta-D-glucose 6-phosphate(2-)  (intracellular)
   Genes: Pgi or LOC727456

30. D-glucose-6-phosphate aldose-ketose-isomerase, EC 5.3.1.9
   beta-D-fructofuranose 6-phosphate(2-) <=> beta-D-glucose 6-phosphate(2-)  (intracellular)
   Genes: Pgi

31. ATP:beta-D-glucose 6-phosphotransferase, EC 2.7.1.1, 2.7.1.2
   H(+) + beta-D-glucose 6-phosphate(2-) + ADP <=> beta-D-glucose + ATP  (intracellular)
   Genes: Hex-A

32. D-glucose 1-epimerase, EC 5.1.3.3
   beta-D-glucose <=> alpha-D-glucose  (intracellular)
   Genes: LOC552086 or LOC726225

33. ATP:alpha-D-glucose 6-phosphotransferase, EC 2.7.1.1, 2.7.1.2
   H(+) + alpha-D-glucose 6-phosphate(2-) + ADP <=> ATP + alpha-D-glucose  (intracellular)
   Genes: Hex-A

34. alpha-D-Glucose 6-phosphate phosphohydrolase, EC 3.1.3.9
   H2O + alpha-D-glucose 6-phosphate(2-) <=> phosphate + alpha-D-glucose  (intracellular)
   Genes: Hex-A

35. Polyphosphate:D-glucose 6-phosphotransferase, EC 2.7.1.63
   an oligophosphate + alpha-D-glucose <=> an oligophosphate + alpha-D-glucose 6-phosphate(2-)  (intracellular)
   Genes: Hex-A

36. ADP:D-glucose 6-phosphotransferase, EC 2.7.1.147
   H(+) + AMP + alpha-D-glucose 6-phosphate(2-) <=> ADP + alpha-D-glucose  (intracellular)
   Genes: Hex-A

37. ADP:D-fructose-6-phosphate 1-phosphotransferase, EC 2.7.1.146
   H(+) + AMP + D-fructofuranose 1,6-bisphosphate(4-) <=> ADP + beta-D-fructofuranose 6-phosphate(2-)  (intracellular)
   Genes: Pfk or fbp

38. ATP:3-phospho-D-glycerate 1-phosphotransferase, EC 2.7.2.3
   3-phosphonato-D-glyceroyl phosphate(4-) + ADP <=> 3-phospho-D-glycerate + ATP  (intracellular)
   Genes: Pgk

Genes: Ald1, LOC725455, LOC408559, Aldh7A1, Aldh, Fdh, Pdhb, LOC412522, LOC551103, LOC551631, LOC411188, LOC552007, awd, nmdyn-D7, LOC724131, Eno, LOC552736, LOC410122, LOC413924, Tpi, Pfk, fbp, Pgi, Pgm1, Pgm2a, Hex-A, LOC727456, LOC552086, LOC726225, LOC551039, Nc73EF, LOC409155, Pgk, LOC412843, AcCoAS